Pathway: Biosynthesis of unsaturated fatty acids - Mycoavidus sp. B2-EB
KEGG pathway myco01040
Organism: Mycoavidus sp. B2-EB (Prokaryotes > Bacteria > Betaproteobacteria > Mycoavidus)
Projected from a reference pathway through KEGG orthologs, so not all of it need apply to this organism.
Class: Metabolism > Lipid metabolism

## Reactions
  Palmitoyl-CoA => Hexadecanoic acid. Palmitoyl-CoA + H2O <=> CoA + Hexadecanoic acid (R01274, EC 3.1.2.-). Catalysed by acyl-CoA thioesterase: MPB2EB_0341.
  Stearoyl-CoA => Oleoyl-CoA. Stearoyl-CoA + 2 Ferrocytochrome b5 + Oxygen + 2 H+ <=> Oleoyl-CoA + 2 Ferricytochrome b5 + 2 H2O (R02222, EC 1.14.19.1). Catalysed by stearoyl-CoA desaturase (Delta-9 desaturase): MPB2EB_1489.
  Palmitoyl-CoA => Palmitoleoyl-CoA. Palmitoyl-CoA + 2 Ferrocytochrome b5 + Oxygen + 2 H+ <=> Palmitoleoyl-CoA + 2 Ferricytochrome b5 + 2 H2O (R12173, EC 1.14.19.1). Catalysed by stearoyl-CoA desaturase (Delta-9 desaturase): MPB2EB_1489.
